L-proline biosynthesis III

Organism: Dioscorea rotundata
Source: DrotundataCyc enzyme list, placed on PMN pathways by enzyme name (computationally predicted pathway/genome database)

Identifier: PWY-3341
Pathway class: L-proline Biosynthesis
Evidence in the reference record: experimental
References: PMID 8022935, 1384052, 9576796, 8103048, 15032841, 12602867, 14742440

Summary (from the reference record of this pathway):
In addition to be a major constituent of proteins, proline also acts as an osmotic protectant in bacteria, plants and animals that are under osmotic stress. In Arabidopsis, proline can account for up to 20% of the free amino acid pool after salt stress[PMID 8022935]. There are two alternative routes in proline biosynthesis in higher plants: the ornithine and the glutamate pathways. It is also known that, as in plants, both ornithine and glutamate are precursors of proline biosynthesis in microorganisms and mammals. The plant glutamate pathway differs from that in bacteria and human. In bacteria and human, the conversion of glutamate to glutamate-5-semialdehyde (GSA) is catalyzed by two enzymes via two consecutive reactions, whereas, in higher plants the conversion is catalyzed by a bi-functional enzyme in a single reaction[PMID 1384052]. Many research activities have been devoted to understand the relative contributions of the two alternative pathways to the increased proline accumulations under stress. Measurement of free proline content and gene expression and enzyme activity levels from salt-stress treated plants[PMID 9576796] showed that in young Arabidopsis plants, both the ornithine and the glutamate pathways contribute to the increase of proline level during osmotic stress, whereas, in adult plants, only the glutamate pathway plays an important role in proline accumulation. The decreased ornithine aminotransferase (OAT) and increased pyrroline-5-carboxylate synthetase (P5CS) transcripts level in salt-stressed month bean plants suggested that the glutamate pathway is the major contributor in proline accumulation upon osmotic stress[PMID 8103048]. The same study also found that the glutamate pathway is upregulated under nitrogen limitation, whereas, the ornithine pathway is prominent under high nitrogen input. Studies of transcripts level of P5CS and OAT and their correlations with the free proline content in Medicago, however, suggested that both the ornithine and the glutamate pathways contribute to the osmotic stress-induced proline accumulation[PMID 15032841]. Abscisic acid (ABA) and salt stress stimulate proline biosynthesis in plants[PMID 12602867]. On the other hand, phospholipase D (PLD) was shown a negative regulator of proline biosynthesis in Arabidopsis thaliana[PMID 14742440]. The first reaction catalyzed by P5CS is the rate-limiting step. P5CS is primarily regulated at the transcriptional level[PMID 9351242].

Steps:
1. L-glutamate + ATP => γ-L-glutamyl 5-phosphate + ADP (EC 2.7.2.11; GLUTKIN-RXN)
   enzyme: glutamate 5-kinase, encoded by DRNTG_09057, DRNTG_12506, DRNTG_00050
2. γ-L-glutamyl 5-phosphate + NADPH + H+ => L-glutamate 5-semialdehyde + phosphate + NADP+ (EC 1.2.1.41; GLUTSEMIALDEHYDROG-RXN)
   enzyme: glutamate-5-semialdehyde dehydrogenase, encoded by DRNTG_09057, DRNTG_12506, DRNTG_00050
3. L-ornithine + 2-oxoglutarate => L-glutamate + L-glutamate 5-semialdehyde (EC 2.6.1.13; ORNITHINE-GLU-AMINOTRANSFERASE-RXN)
   enzyme: ornithine aminotransferase, encoded by DRNTG_12140
4. L-glutamate 5-semialdehyde <=> H+ + H2O + (S)-1-pyrroline-5-carboxylate (SPONTPRO-RXN; spontaneous)
   follows step 2
5. (S)-1-pyrroline-5-carboxylate + NAD(P)H + 2 H+ => L-proline + NAD(P)+ (EC 1.5.1.2; PYRROLINECARBREDUCT-RXN)
   enzyme: pyrroline-5-carboxylate reductase, encoded by DRNTG_27084

Genes (5): DRNTG_09057, DRNTG_12506, DRNTG_00050, DRNTG_12140, DRNTG_27084
